A KEGG organism pathway
Organism: Anaeromyxobacter dehalogenans 2CP-1 (Prokaryotes > Bacteria > Myxococcota > Anaeromyxobacter)
Projected from a reference pathway through KEGG orthologs, so not all of it need apply to this organism.

Reactions:
L-Aspartate => 4-Phospho-L-aspartate. ATP + L-Aspartate <=> ADP + 4-Phospho-L-aspartate (R00480, EC 2.7.2.4). Catalysed by aspartate kinase: A2cp1_2115, A2cp1_3729.
Sulfate => Adenylyl sulfate. ATP + Sulfate <=> Diphosphate + Adenylyl sulfate (R00529, EC 2.7.7.4). Catalysed by sulfate adenylyltransferase subunit 1: A2cp1_2201; sulfate adenylyltransferase subunit 2: A2cp1_2202.
Pyruvate + L-Aspartate 4-semialdehyde => (2S,4S)-4-Hydroxy-2,3,4,5-tetrahydrodipicolinate. L-Aspartate 4-semialdehyde + Pyruvate <=> (2S,4S)-4-Hydroxy-2,3,4,5-tetrahydrodipicolinate + H2O (R10147, EC 4.3.3.7). Catalysed by 4-hydroxy-tetrahydrodipicolinate synthase: A2cp1_4217.
(2S,4S)-4-Hydroxy-2,3,4,5-tetrahydrodipicolinate => 2,3,4,5-Tetrahydrodipicolinate. 2,3,4,5-Tetrahydrodipicolinate + NAD+ + H2O <=> (2S,4S)-4-Hydroxy-2,3,4,5-tetrahydrodipicolinate + NADH + H+ (R04198, EC 1.17.1.8). Catalysed by 4-hydroxy-tetrahydrodipicolinate reductase: A2cp1_4216.
(2S,4S)-4-Hydroxy-2,3,4,5-tetrahydrodipicolinate => 2,3,4,5-Tetrahydrodipicolinate. 2,3,4,5-Tetrahydrodipicolinate + NADP+ + H2O <=> (2S,4S)-4-Hydroxy-2,3,4,5-tetrahydrodipicolinate + NADPH + H+ (R04199, EC 1.17.1.8). Catalysed by 4-hydroxy-tetrahydrodipicolinate reductase: A2cp1_4216.

Other genes on the map:
A2cp1_0411: aspartate-semialdehyde dehydrogenase [K00133; EC 1.2.1.11]
A2cp1_3718: Aspartate-semialdehyde dehydrogenase [K00133; EC 1.2.1.11]

Name of this pathway: Monobactam biosynthesis - Anaeromyxobacter dehalogenans 2CP-1
KEGG pathway acp00261
Class: Metabolism > Biosynthesis of other secondary metabolites

Monobactams are beta-lactam antibiotics containing a monocyclic beta-lactam nucleus, which is structurally different from penicillin and cephalosporin core structures with another fused ring. This diagram shows biosynthesis of nocardicin A, a naturally occurring monobactam, via the pentapeptide formed by condensation of L-4-hydroxyphenylglycine (L-pHPG), L-arginine and L-serine. Other naturally occurring monobactams are also shown but the biosynthetic pathway is not yet fully characterized. Sulfazecin and other 3-aminomonobactamic acid derivatives are derived from serine or threonine, and tabtoxinine-beta-lactam is a phytotoxin. Aztreonam, a synthetic monobactam originally isolated as SQ 26,180 from Chromobacterium violaceum, is the first clinically used monobactam.
